MapMan bin: Protein translocation > chloroplast > thylakoid membrane SRP insertion system > SRP receptor protein (cpFtsY)
Species: Avicennia marina
Database: MapMan bin assignment (PLAZA 5.0)
Identifier: 23.1.7.4
Parent bin: Protein translocation > chloroplast > thylakoid membrane SRP insertion system

Genes assigned to this bin (1):
- MSTRG.4872
